Coenzyme metabolism > iron-sulfur cluster assembly machinery > cytosolic CIA system > assembly phase > electron donor complex > component DRE2
Prasinoderma coloniale, MapMan bin assignment (PLAZA 5.0)

Identifier: 7.11.3.1.1.1
Parent bin: Coenzyme metabolism > iron-sulfur cluster assembly machinery > cytosolic CIA system > assembly phase > electron donor complex

Genes assigned to this bin (1):
- PRCOL_00002502
